Organism: Oryza meridionalis. Proteins placed by automatic annotation (unreviewed entries).

Sub-pathway: 2-dehydro-3-deoxy-D-gluconate from pectin
Step 1 of 5: pectinesterase (EC 3.1.1.11). Genes: OMERI01G08510 (A0A0E0BZL5), OMERI01G15570 (A0A0E0C2H3), OMERI01G15580 (A0A0E0C2H4), OMERI01G23490 (A0A0E0C5S1), OMERI01G30420 (A0A0E0C8P2), OMERI01G36260 (A0A0E0CB40), OMERI02G13530 (A0A0E0CJB8), OMERI02G33000 (A0A0E0CS93), OMERI03G12940 (A0A0E0CZC1), OMERI03G13580 (A0A0E0CZK8), OMERI03G18630 (A0A0E0D1S3), OMERI04G12040 (A0A0E0DEK5), OMERI04G13200 (A0A0E0DF20), OMERI04G17480 (A0A0E0DGU9), OMERI04G22400 (A0A0E0DJ01), OMERI06G09130 (A0A0E0DZ51), OMERI07G18100 (A0A0E0EE56), OMERI07G22810 (A0A0E0EG46), OMERI08G06120 (A0A0E0EJ57), OMERI09G08830 (A0A0E0ESH9), OMERI10G04970 (A0A0E0EWW8), OMERI11G03980 (A0A0E0F2Z3), OMERI11G14130 (A0A0E0F6T5), OMERI11G18940 (A0A0E0F8M9), OMERI12G11230 (A0A0E0FD75), OMERI12G11460 (A0A0E0FDA9)
  [(1->4)-alpha-D-galacturonosyl methyl ester](n) + n H2O = [(1->4)-alpha-D-galacturonosyl](n) + n methanol + n H(+) [RHEA:22380]

Not placed at a step:
Member. Genes: OMERI06G03210 (A0A0E0DWR2)
  GTP + H2O = GDP + phosphate + H(+) [RHEA:19669]
Other members. Genes: OMERI01G09720 (A0A0E0C041), OMERI01G14730 (A0A0E0C246), OMERI01G17740 (A0A0E0C3E0), OMERI01G33590 (A0A0E0CA11), OMERI02G09790 (A0A0E0CHV0), OMERI02G27470 (A0A0E0CPY3), OMERI02G33010 (A0A0E0CS94), OMERI04G01580 (A0A0E0DAF0), OMERI04G17480 (A0A0E0DGV0), OMERI06G03250 (A0A0E0DWR9), OMERI06G03390 (A0A0E0DWT8), OMERI06G07170 (A0A0E0DY98), OMERI06G19770 (A0A0E0E383), OMERI07G21240 (A0A0E0EFG5), OMERI08G08210 (A0A0E0EJY1), OMERI10G06770 (A0A0E0EXM1), OMERI10G09190 (A0A0E0EYM0), OMERI11G04530 (A0A0E0F374), OMERI11G18090 (A0A0E0F8B7)

Pathway: pectin degradation (glycan metabolism) in Oryza meridionalis.
